7,8-dihydroneopterin triphosphate biosynthesis in Ehrlichia chaffeensis str. Arkansas

Class: Cofactor biosynthesis. Proteins placed by automatic annotation (unreviewed entries).

Sub-pathway: 7,8-dihydroneopterin triphosphate from GTP
Step 1 of 1: GTP cyclohydrolase I (EC 3.5.4.16). Genes: folE (ECH_0651, Q2GGH3)
  GTP + H2O = 7,8-dihydroneopterin 3'-triphosphate + formate + H(+) [RHEA:17473]
